# RNA processing > organelle machinery > RNA modification > C-to-U RNA editing > PPR-type RNA editing factor activities > RNA editing factor (SLO2)

Organism: Zea mays
Source: MapMan bin assignment (MapMan store resource 537)

Genes assigned to this bin (1):
- LOC103641662 (protein disulfide isomerase-like 1-2)

Identifier: 16.6.2.2.4.2
Parent bin: RNA processing > organelle machinery > RNA modification > C-to-U RNA editing > PPR-type RNA editing factor activities
